Organism: Rattus norvegicus (translated from human by orthology)

Regulation collected from pathway and interaction resources:
- Eng activates [this gene product] [IntAct, SIGNOR, Wang; PMID 28564608, 21737454]

Target: A6KFT6
Identifier: A6KFT6